One subsystem of KBase model GCF_000027145.1, a genome-scale metabolic model of Listeria seeligeri serovar 1/2b str. SLCC3954: 16 reactions and 14 genes.
The model file names no subsystems; reactions are grouped by the subsystem or pathway that their identifiers have in BiGG, VMH, KEGG or MetaCyc, so a group may be only a fragment of its pathway.

1. Spermidine acetyltransferase (N8), EC 2.3.1.57
   Acetyl-CoA + Spermidine -> CoA + H+ + N8-Acetylspermidine  (cytosol)
   Genes: LSE_RS13820 and speG [LSE_RS00045]

2. L-Arginine iminohydrolase, EC 3.5.3.6
   H2O + L-Arginine -> NH3 + Citrulline  (cytosol)
   Genes: arcA [LSE_RS00155]

3. N2-Acetyl-L-ornithine:2-oxoglutarate aminotransferase, EC 2.6.1.11
   2-Oxoglutarate + N-Acetylornithine <-> L-Glutamate + 2-Acetamido-5-oxopentanoate  (cytosol)
   Genes: LSE_RS07475

4. ATP:L-glutamate 5-phosphotransferase, EC 2.7.2.11
   ATP + L-Glutamate <-> ADP + L-Glutamyl 5-phosphate  (cytosol)
   Genes: proB [LSE_RS05855]

5. L-glutamate-5-semialdehyde:NADP+ 5-oxidoreductase (phosphorylating), EC 1.2.1.41
   NADPH + H+ + L-Glutamyl 5-phosphate -> NADP + Phosphate + L-Glutamate5-semialdehyde  (cytosol)
   Genes: LSE_RS05850

6. L-glutamate 5-semialdehyde dehydratase (spontaneous)
   L-Glutamate5-semialdehyde -> H2O + H+ + 1-Pyrroline-5-carboxylate  (cytosol)

7. L-Proline:NADP+ 5-oxidoreductase, EC 1.5.1.2
   NADP + L-Proline <-> NADPH + 2 H+ + 1-Pyrroline-5-carboxylate  (cytosol)
   Genes: proG [LSE_RS06480] and proC [LSE_RS01800]

8. L-Proline:NAD+ 5-oxidoreductase, EC 1.5.1.2
   NAD + L-Proline <-> NADH + 2 H+ + 1-Pyrroline-5-carboxylate  (cytosol)
   Genes: proG [LSE_RS06480] and proC [LSE_RS01800]

9. Acetyl-CoA:L-glutamate N-acetyltransferase, EC 2.3.1.1
   Acetyl-CoA + L-Glutamate -> CoA + H+ + N-Acetyl-L-glutamate  (cytosol)
   Genes: argJ [LSE_RS07485]

10. N2-Acetyl-L-ornithine:L-glutamate N-acetyltransferase, EC 2.3.1.35
   L-Glutamate + N-Acetylornithine <-> Ornithine + N-Acetyl-L-glutamate  (cytosol)
   Genes: argJ [LSE_RS07485]

11. N2-Acetyl-L-ornithine amidohydrolase, EC 3.5.1.14, 3.5.1.16
   H2O + N-Acetylornithine <-> Acetate + Ornithine  (cytosol)
   Genes: LSE_RS01300

12. Carbamoyl-phosphate:L-ornithine carbamoyltransferase, EC 2.1.3.3
   Ornithine + Carbamoylphosphate -> Phosphate + H+ + Citrulline  (cytosol)
   Genes: argF [LSE_RS07470]

13. L-ornithine carboxy-lyase (putrescine-forming), EC 4.1.1.17
   Ornithine + H+ -> CO2 + Putrescine  (cytosol)

14. ATP:N-acetyl-L-glutamate 5-phosphotransferase, EC 2.7.2.8
   ATP + N-Acetyl-L-glutamate <-> ADP + n-acetylglutamyl-phosphate  (cytosol)
   Genes: argB [LSE_RS07480]

15. N-acetyl-L-glutamate-5-semialdehyde:NADP+ 5-oxidoreductase (phosphrylating), EC 1.2.1.38
   NADPH + H+ + n-acetylglutamyl-phosphate -> NADP + Phosphate + 2-Acetamido-5-oxopentanoate  (cytosol)
   Genes: argC [LSE_RS07490]

16. 4-Guanidinobutanamide amidohydrolase, EC 3.5.1.4
   H2O + 4-Guanidinobutanamide -> NH3 + 4-Guanidinobutanoate  (cytosol)
   Genes: LSE_RS01385

Subsystem: Arginine and proline metabolism